EMBL GEMs Nioella nitratireducens SSW136: Polyprenyl Metabolism
Organism: Nioella nitratireducens SSW136
3 reactions and 2 genes.
The model file names no subsystems; reactions are grouped by the subsystem or pathway that their identifiers have in BiGG, VMH, KEGG or MetaCyc, so a group may be only a fragment of its pathway.

1. Decaprenyl synthase, EC 2.5.1.91
   Farnesyl diphosphate + 7 Isopentenyl diphosphate → 7 Diphosphate + All trans Decaprenyl diphosphate  (cytosol)
   Genes: WP_071675425.1

2. Undecaprenyl-diphosphate synthase
   Isopentenyl diphosphate + All trans Decaprenyl diphosphate → Diphosphate + Undecaprenyl diphosphate  (cytosol)
   Genes: WP_071675425.1

3. 2C-methyl-D-erythritol 2,4 cyclodiphosphate dehydratase
   2-C-methyl-D-erythritol 2,4-cyclodiphosphate + H+ → 1-hydroxy-2-methyl-2-(E)-butenyl 4-diphosphate + H2O  (cytosol)
   Genes: WP_071675352.1

Genes: WP_071675425.1, WP_071675352.1